Organism: Caloenas nicobarica. Proteins placed by automatic annotation (unreviewed entries).

Member: aminocarboxymuconate-semialdehyde decarboxylase (EC 4.1.1.45). Genes: Acmsd (CALNIC_R10667, A0A7K6SLK8)
  (2Z,4Z)-2-amino-3-carboxymuconate 6-semialdehyde + H(+) = 2-aminomuconate 6-semialdehyde + CO2 [RHEA:16557]

Pathway: quinolate metabolism (secondary metabolite metabolism) in Caloenas nicobarica.
